Pathway: Protein processing in endoplasmic reticulum - Cytobacillus pseudoceanisediminis
KEGG pathway cpss04141
Organism: Cytobacillus pseudoceanisediminis (Prokaryotes > Bacteria > Bacilli > Cytobacillus)
Projected from a reference pathway through KEGG orthologs, so not all of it need apply to this organism.
Only part of this genome's gene assignments is listed here.
Class: Genetic Information Processing > Folding, sorting and degradation

Genes
* htpG (M5V91_08845): molecular chaperone HtpG [K04079]
* M5V91_02475: Hsp20/alpha crystallin family protein [K13993]
